AGORA2 Butyricicoccus pullicaecorum 1 2: Thiamine metabolism
Organism: Butyricicoccus pullicaecorum 1 2
10 reactions and 14 genes.

- Adenylyl-[ThiS protein] + S-sulfanylcysteine-[IscS protein] + NADPH <=> AMP + HS-[IscS protein] + NADP+ + Thiocarboxy-[ThiS protein] in the cytosol. tRNA uracil 4-sulfurtransferase, encoded by 1203606.4.146_21.peg.
- 1-deoxy-D-xylulose 5-phosphate + Iminoglycine + Thiocarboxy-[ThiS protein] <=> 2-[(2R,5Z)-2-Carboxy-4-methylthiazol-5(2H)-ylidene]ethyl phosphate + 2 H2O + H+ + [ThiS protein] in the cytosol. Thiazole synthase, encoded by 1203606.4.869.peg.
- ATP + L-cysteine + 1-deoxy-D-xylulose 5-phosphate + L-tyrosine => 4-Hydroxy-benzyl alcohol + 4-Methyl-5-(2-phosphoethyl)-thiazole + L-alanine + AMP + CO2 + H2O + H+ + Diphosphate in the cytosol. thiazole phosphate synthesis, encoded by 1203606.4.peg.869. MetaNetX MNXR69971.
- 2-Methyl-4-amino-5-hydroxymethylpyrimidine diphosphate + 4-Methyl-5-(2-phosphoethyl)-thiazole + H+ => Diphosphate + Thiamin monophosphate in the cytosol. thiamine-phosphate diphosphorylase (EC 2.5.1.3), encoded by 1203606.4.peg.1625 or 1203606.4.peg.871. MetaNetX MNXR55960.
- 2-Methyl-4-amino-5-hydroxymethylpyrimidine diphosphate + 4-Methyl-5-[2-(phosphonooxy)ethyl]-1,3-thiazole-2-carboxylate + 2 H+ <=> CO2 + Diphosphate + Thiamin monophosphate in the cytosol. Thiamine-phosphate diphosphorylase, encoded by 1203606.4.1625_5.peg or 1203606.4.871_5.peg.
- ATP + Thiamin => AMP + H+ + Thiamine diphosphate in the cytosol. Thiamin Pyrophosphokinase (Ec 2.7.6.2), encoded by g.31101.CDS.97. KEGG R00619; MetaNetX MNXR104886.
- H2O + Thiamin => 4-Amino-5-hydroxymethyl-2-methylpyrimidine + 4-Methyl-5-(2-hydroxyethyl)-thiazole + H+ in the cytosol. thiaminase (EC 3.5.99.2), encoded by g.31101.CDS.1198 or (g.31101.CDS.2799 or g.31101.CDS.147). MetaNetX MNXR5106.
- 4-Amino-5-hydroxymethyl-2-methylpyrimidine + ATP => 4-Amino-2-methyl-5-phosphomethylpyrimidine + ADP + H+ in the cytosol. hydroxymethylpyrimidine kinase (ATP) (EC 2.7.1.49), encoded by 1203606.4.peg.1623. MetaNetX MNXR2985.
- 4-Amino-2-methyl-5-phosphomethylpyrimidine + ATP => 2-Methyl-4-amino-5-hydroxymethylpyrimidine diphosphate + ADP in the cytosol. phosphomethylpyrimidine kinase (EC 2.7.4.7), encoded by 1203606.4.1623_18.peg. MetaNetX MNXR69768.
- 4-Methyl-5-(2-hydroxyethyl)-thiazole + ATP => 4-Methyl-5-(2-phosphoethyl)-thiazole + ADP + H+ in the cytosol. hydroxyethylthiazole kinase (EC 2.7.1.50), encoded by g.31101.CDS.2433. MetaNetX MNXR2946.